Cytokine-cytokine receptor interaction - Passer montanus (Eurasian tree sparrow)
KEGG pathway pmoa04060
Organism: Passer montanus (Eurasian tree sparrow) (Eukaryotes > Animals > Birds > Passeriformes)
The steps and any description are KEGG's general ones. This genome's genes are matched to them by orthology.
Class: Environmental Information Processing > Signaling molecules and interaction

Cytokines are soluble extracellular proteins or glycoproteins that are crucial intercellular regulators and mobilizers of cells engaged in innate as well as adaptive inflammatory host defenses, cell growth, differentiation, cell death, angiogenesis, and development and repair processes aimed at the restoration of homeostasis. Cytokines are released by various cells in the body, usually in response to an activating stimulus, and they induce responses through binding to specific receptors on the cell surface of target cells. Cytokines can be grouped by structure into different families and their receptors can likewise be grouped.

Genes
* 120498238: eotaxin-like [K16062]
* 120507814: C-C motif chemokine 3-like [K05408]
* 120513452: C-C motif chemokine 4 homolog [K12964]
* 120513463: C-C motif chemokine 4 homolog [K12964]
* 120508008: C-C motif chemokine 3-like [K21083]
* 120511595: C-C motif chemokine 5-like [K12499]
* 120513451: C-C motif chemokine 5-like [K12499]
* 120507739: C-C motif chemokine 7-like [K05509]
* CCL28 (120502517): LOW QUALITY PROTEIN: C-C motif chemokine 28 [K05513]
* CCL20 (120508599): C-C motif chemokine 20 [K14625]
* 120498798: interleukin-8-like [K10030]
* 120498809: interleukin-8-like [K10030]
* 120498811: alveolar macrophage chemotactic factor-like [K10030]
* 120498815: interleukin-8-like [K10030]
* 120502243: C-X-C motif chemokine 6-like [K10032]
* 120502244: growth-regulated alpha protein-like [K10032]
* 120502245: growth-regulated alpha protein-like [K10032]
* CXCL12 (120502095): stromal cell-derived factor 1 isoform X1 [K10031]
* CXCL14 (120498721): C-X-C motif chemokine 14 [K10033]
* 120506442: lymphotactin-like [K05507]
